Lipoprotein biosynthesis (diacylglyceryl transfer) in Cohnella herbarum

Class: Protein modification. Proteins placed by automatic annotation (unreviewed entries).

Member: phosphatidylglycerol--prolipoprotein diacylglyceryl transferase (EC 2.5.1.145). Genes: lgt (HH215_35625, A0A7Z2VT62), lgt (HH215_25690, A0A7Z2ZNM3), lgt (HH215_01195, A0A7Z2ZQ13)
  L-cysteinyl-[prolipoprotein] + a 1,2-diacyl-sn-glycero-3-phospho-(1'-sn-glycerol) = an S-1,2-diacyl-sn-glyceryl-L-cysteinyl-[prolipoprotein] + sn-glycerol 1-phosphate + H(+) [RHEA:56712]
